# Tyrosine metabolism - Pseudochaenichthys georgianus (South Georgia icefish)
KEGG pathway pgeo00350
Organism: Pseudochaenichthys georgianus (South Georgia icefish) (Eukaryotes > Animals > Fishes > other Teleostei)
Projected from a reference pathway through KEGG orthologs, so not all of it need apply to this organism.
Class: Metabolism > Amino acid metabolism

[Tyrosine degradation, tyrosine => homogentisate (module M00044, complete in this genome)]
(1) L-Tyrosine => 3-(4-Hydroxyphenyl)pyruvate. L-Tyrosine + 2-Oxoglutarate <=> 3-(4-Hydroxyphenyl)pyruvate + L-Glutamate (R00734, EC 2.6.1.1, 2.6.1.5). Catalysed by tyrosine aminotransferase: tat (117448966); aspartate aminotransferase, cytoplasmic: 117451066, got1l1 (117452988), got1 (117459315); aspartate aminotransferase, mitochondrial: 117468263. Alternatively: L-Tyrosine + H2O + Oxygen <=> 3-(4-Hydroxyphenyl)pyruvate + Ammonia + Hydrogen peroxide (R00729, EC 1.4.3.2). Catalysed by L-amino-acid oxidase: 117457196, 117457681, 117457780, 117463406, 117463574, 117463579, 117463583.
(2) 3-(4-Hydroxyphenyl)pyruvate => Homogentisate. 3-(4-Hydroxyphenyl)pyruvate + Oxygen <=> Homogentisate + CO2 (R02521, EC 1.13.11.27). Catalysed by 4-hydroxyphenylpyruvate dioxygenase: hpdb (117452753), hpda (117458049).
(3) Homogentisate => 4-Maleylacetoacetate. Homogentisate + Oxygen <=> 4-Maleylacetoacetate (R02519, EC 1.13.11.5). Catalysed by homogentisate 1,2-dioxygenase: hgd (117465761).
(4) 4-Maleylacetoacetate <=> 4-Fumarylacetoacetate (R03181, EC 5.2.1.2). Catalysed by maleylacetoacetate isomerase: gstz1 (117467264).
(5) 4-Fumarylacetoacetate => Acetoacetate + Fumarate. Acetoacetate + Fumarate <=> 4-Fumarylacetoacetate + H2O (R01364, EC 3.7.1.2). Catalysed by fumarylacetoacetase: fah (117460903).

[Catecholamine biosynthesis, tyrosine => dopamine => noradrenaline => adrenaline (module M00042, complete in this genome)]
(1) L-Tyrosine => 3,4-Dihydroxy-L-phenylalanine. L-Tyrosine + Oxygen <=> 3,4-Dihydroxy-L-phenylalanine + H2O (R00731, EC 1.14.18.1). Catalysed by tyrosinase: tyr (117457806), 117458840. Alternatively: Tetrahydrobiopterin + L-Tyrosine + Oxygen <=> 3,4-Dihydroxy-L-phenylalanine + Dihydrobiopterin + H2O (R01815, EC 1.14.16.2). Catalysed by tyrosine 3-monooxygenase: th2 (117439143), th (117447500).
(2) 3,4-Dihydroxy-L-phenylalanine => Dopamine. 3,4-Dihydroxy-L-phenylalanine <=> Dopamine + CO2 (R02080, EC 4.1.1.28). Catalysed by aromatic-L-amino-acid/L-tryptophan decarboxylase: ddc (117460225).
(3) Dopamine => L-Noradrenaline. Dopamine + 2 Ascorbate + Oxygen <=> L-Noradrenaline + 2 Monodehydroascorbate + H2O (R02535, EC 1.14.17.1). Catalysed by dopamine beta-monooxygenase: dbh (117455785).
(4) L-Noradrenaline => L-Adrenaline. S-Adenosyl-L-methionine + L-Noradrenaline <=> S-Adenosyl-L-homocysteine + L-Adrenaline (R02533, EC 2.1.1.28). Catalysed by phenylethanolamine N-methyltransferase: 117464483.

[Further reactions]
- 3,4-Dihydroxyphenylacetaldehyde => 3,4-Dihydroxyphenylacetate. 3,4-Dihydroxyphenylacetaldehyde + NAD+ + H2O <=> 3,4-Dihydroxyphenylacetate + NADH + H+ (R03300, EC 1.2.1.5). Catalysed by aldehyde dehydrogenase (NAD(P)+): aldh3b1 (117451018), aldh3b4 (117452623).
- 3,4-Dihydroxyphenylacetate => Homovanillate. S-Adenosyl-L-methionine + 3,4-Dihydroxyphenylacetate <=> S-Adenosyl-L-homocysteine + Homovanillate (R03304, EC 2.1.1.6). Catalysed by catechol O-methyltransferase: comtb (117446856), 117454198, tomt (117456954).
- 3,4-Dihydroxyphenylacetaldehyde => 3,4-Dihydroxyphenylacetate. 3,4-Dihydroxyphenylacetaldehyde + NADP+ + H2O <=> 3,4-Dihydroxyphenylacetate + NADPH + H+ (R03302, EC 1.2.1.5). Catalysed by aldehyde dehydrogenase (NAD(P)+): aldh3b1, aldh3b4.
- L-Dopachrome <=> 5,6-Dihydroxyindole-2-carboxylate (R03673, EC 5.3.3.12). Catalysed by dopachrome tautomerase: dct (117467025).
- 5,6-Dihydroxyindole-2-carboxylate => 5,6-Indolequinone-2-carboxylic acid. 2 5,6-Dihydroxyindole-2-carboxylate + Oxygen <=> 2 5,6-Indolequinone-2-carboxylic acid + 2 H2O (R08965, EC 1.14.18.-). Catalysed by tyrosinase-related protein 1: tyrp1b (117454840), 117463885.
- 5,6-Dihydroxyindole => Indole-5,6-quinone. 2 5,6-Dihydroxyindole + Oxygen <=> 2 Indole-5,6-quinone + 2 H2O (R04884, EC 1.14.18.1). Catalysed by tyrosinase: tyr, 117458840.
- L-Tyrosine => Tyramine. L-Tyrosine <=> Tyramine + CO2 (R00736, EC 4.1.1.28). Catalysed by aromatic-L-amino-acid/L-tryptophan decarboxylase: ddc.
- Tyramine => 4-Hydroxyphenylacetaldehyde. Tyramine + H2O + Oxygen <=> 4-Hydroxyphenylacetaldehyde + Ammonia + Hydrogen peroxide (R02382, EC 1.4.3.21, 1.4.3.4). Catalysed by monoamine oxidase: maoa (117442304), 117456532; primary-amine oxidase: 117451060.
- 4-Hydroxyphenylacetaldehyde <=> 4-Hydroxyphenylacetate. 4-Hydroxyphenylacetaldehyde + NAD+ + H2O <=> 4-Hydroxyphenylacetate + NADH + H+ (R02695, EC 1.2.1.5). Catalysed by aldehyde dehydrogenase (NAD(P)+): aldh3b1, aldh3b4.
- 3-Fumarylpyruvate => Pyruvate + Fumarate. 3-Fumarylpyruvate + H2O <=> Fumarate + Pyruvate (R01085, EC 3.7.1.5). Catalysed by acylpyruvate hydrolase: fahd1 (117450856).
- Gentisate aldehyde => 2,5-Dihydroxybenzoate. 2,5-Dihydroxybenzoate + Hydrogen peroxide <=> Gentisate aldehyde + Oxygen + H2O (R02657, EC 1.2.3.1). Catalysed by aldehyde oxidase: aox6 (117458975).
- 4-Hydroxyphenylacetaldehyde <=> 4-Hydroxyphenylacetate. 4-Hydroxyphenylacetaldehyde + NADP+ + H2O <=> 4-Hydroxyphenylacetate + NADPH + H+ (R02697, EC 1.2.1.5). Catalysed by aldehyde dehydrogenase (NAD(P)+): aldh3b1, aldh3b4.
- L-Tyrosine => Dopaquinone. 3,4-Dihydroxy-L-phenylalanine + L-Tyrosine + Oxygen <=> Dopaquinone + 3,4-Dihydroxy-L-phenylalanine + H2O (R02078, EC 1.14.18.1). Catalysed by tyrosinase: tyr, 117458840.
- 3-(4-Hydroxyphenyl)pyruvate <=> 2-Hydroxy-3-(4-hydroxyphenyl)propenoate (R03342, EC 5.3.2.1). Catalysed by phenylpyruvate tautomerase: mif (117453736).
- Dopamine => 3,4-Dihydroxyphenylacetaldehyde. Dopamine + H2O + Oxygen <=> 3,4-Dihydroxyphenylacetaldehyde + Ammonia + Hydrogen peroxide (R04300, EC 1.4.3.21, 1.4.3.4). Catalysed by monoamine oxidase: maoa, 117456532; primary-amine oxidase: 117451060.
- Dopamine => 3-Methoxytyramine. S-Adenosyl-L-methionine + Dopamine <=> S-Adenosyl-L-homocysteine + 3-Methoxytyramine (R04301, EC 2.1.1.6). Catalysed by catechol O-methyltransferase: comtb, 117454198, tomt.
- 3-Methoxytyramine => 3-Methoxy-4-hydroxyphenylacetaldehyde. 3-Methoxytyramine + H2O + Oxygen <=> 3-Methoxy-4-hydroxyphenylacetaldehyde + Hydrogen peroxide + Ammonia (R04890, EC 1.4.3.4). Catalysed by monoamine oxidase: maoa, 117456532.
- 3-Methoxy-4-hydroxyphenylacetaldehyde => Homovanillate. 3-Methoxy-4-hydroxyphenylacetaldehyde + NAD+ + H2O <=> Homovanillate + NADH + H+ (R04888, EC 1.2.1.5). Catalysed by aldehyde dehydrogenase (NAD(P)+): aldh3b1, aldh3b4.
- 3-Methoxy-4-hydroxyphenylacetaldehyde => Homovanillate. 3-Methoxy-4-hydroxyphenylacetaldehyde + NADP+ + H2O <=> Homovanillate + NADPH + H+ (R04889, EC 1.2.1.5). Catalysed by aldehyde dehydrogenase (NAD(P)+): aldh3b1, aldh3b4.
- L-Noradrenaline => 3,4-Dihydroxymandelaldehyde. L-Noradrenaline + H2O + Oxygen <=> 3,4-Dihydroxymandelaldehyde + Ammonia + Hydrogen peroxide (R02532, EC 1.4.3.4). Catalysed by monoamine oxidase: maoa, 117456532.
- 3,4-Dihydroxymandelaldehyde <=> 3,4-Dihydroxymandelate. 3,4-Dihydroxymandelaldehyde + NAD+ + H2O <=> 3,4-Dihydroxymandelate + NADH + H+ (R04882, EC 1.2.1.5). Catalysed by aldehyde dehydrogenase (NAD(P)+): aldh3b1, aldh3b4.
- 3,4-Dihydroxymandelate <=> 3-Methoxy-4-hydroxymandelate. S-Adenosyl-L-methionine + 3,4-Dihydroxymandelate <=> S-Adenosyl-L-homocysteine + 3-Methoxy-4-hydroxymandelate (R04887, EC 2.1.1.6). Catalysed by catechol O-methyltransferase: comtb, 117454198, tomt.
- 3,4-Dihydroxymandelaldehyde <=> 3,4-Dihydroxymandelate. 3,4-Dihydroxymandelaldehyde + NADP+ + H2O <=> 3,4-Dihydroxymandelate + NADPH + H+ (R04883, EC 1.2.1.5). Catalysed by aldehyde dehydrogenase (NAD(P)+): aldh3b1, aldh3b4.
- L-Noradrenaline => L-Normetanephrine. S-Adenosyl-L-methionine + L-Noradrenaline <=> S-Adenosyl-L-homocysteine + L-Normetanephrine (R02534, EC 2.1.1.6). Catalysed by catechol O-methyltransferase: comtb, 117454198, tomt.
- L-Normetanephrine => 3-Methoxy-4-hydroxyphenylglycolaldehyde. L-Normetanephrine + H2O + Oxygen <=> 3-Methoxy-4-hydroxyphenylglycolaldehyde + Ammonia + Hydrogen peroxide (R04893, EC 1.4.3.4). Catalysed by monoamine oxidase: maoa, 117456532.
- 3-Methoxy-4-hydroxyphenylglycolaldehyde => 3-Methoxy-4-hydroxymandelate. 3-Methoxy-4-hydroxyphenylglycolaldehyde + NAD+ + H2O <=> 3-Methoxy-4-hydroxymandelate + NADH + H+ (R04891, EC 1.2.1.5). Catalysed by aldehyde dehydrogenase (NAD(P)+): aldh3b1, aldh3b4.
- 3-Methoxy-4-hydroxyphenylglycolaldehyde => 3-Methoxy-4-hydroxymandelate. 3-Methoxy-4-hydroxyphenylglycolaldehyde + NADP+ + H2O <=> 3-Methoxy-4-hydroxymandelate + NADPH + H+ (R04892, EC 1.2.1.5). Catalysed by aldehyde dehydrogenase (NAD(P)+): aldh3b1, aldh3b4.
- L-Adrenaline => 3,4-Dihydroxymandelaldehyde. L-Adrenaline + H2O + Oxygen <=> 3,4-Dihydroxymandelaldehyde + Methylamine + Hydrogen peroxide (R02919, EC 1.4.3.4). Catalysed by monoamine oxidase: maoa, 117456532.
- L-Adrenaline => L-Metanephrine. S-Adenosyl-L-methionine + L-Adrenaline <=> S-Adenosyl-L-homocysteine + L-Metanephrine (R02920, EC 2.1.1.6). Catalysed by catechol O-methyltransferase: comtb, 117454198, tomt.
- L-Metanephrine => 3-Methoxy-4-hydroxyphenylglycolaldehyde. L-Metanephrine + H2O + Oxygen <=> 3-Methoxy-4-hydroxyphenylglycolaldehyde + Hydrogen peroxide + Methylamine (R04894, EC 1.4.3.4). Catalysed by monoamine oxidase: maoa, 117456532.
- 3,4-Dihydroxyphenylethyleneglycol <=> 3,4-Dihydroxymandelaldehyde. 3,4-Dihydroxyphenylethyleneglycol + NAD+ <=> 3,4-Dihydroxymandelaldehyde + NADH + H+ (R04880, EC 1.1.1.1). Catalysed by S-(hydroxymethyl)glutathione dehydrogenase / alcohol dehydrogenase: adh5 (117453570), 117467274, 117467561.
- 3,4-Dihydroxyphenylethyleneglycol => 3-Methoxy-4-hydroxyphenylethyleneglycol. S-Adenosyl-L-methionine + 3,4-Dihydroxyphenylethyleneglycol <=> S-Adenosyl-L-homocysteine + 3-Methoxy-4-hydroxyphenylethyleneglycol (R04881, EC 2.1.1.6). Catalysed by catechol O-methyltransferase: comtb, 117454198, tomt.

[Modules complete in this genome]
- Catecholamine biosynthesis, tyrosine => dopamine => noradrenaline => adrenaline (M00042)
- Tyrosine degradation, tyrosine => homogentisate (M00044)
